ecModel_batch_curated (Yeast-Species-GEMs, ec_Lachancea_thermotolerans_GEM): Riboflavin metabolism
Organism: Lachancea thermotolerans
10 reactions and 11 genes.

- FMN + H2O => phosphate + riboflavin in the extracellular. acid phosphatase (secreted) (EC 3.1.3.2), encoded by PHO5 [YBR093C] or PHO11 [YAR071W] or PHO3 [YBR092C] or PHO12 [YHR215W].
- ATP + FMN + H+ => diphosphate + FAD in the cytoplasm. FMN adenylyltransferase (EC 2.7.7.2), encoded by FAD1 [C5DEE6_LACTC].
- GTP + 3 H2O => 2,5-diamino-4-hydroxy-6-(5-phosphoribosylamino)pyrimidine + diphosphate + formate + 2 H+ in the cytoplasm. GTP cyclohydrolase II (EC 3.5.4.25), encoded by RIB1 [C5DIR3_LACTC].
- 2,5-diamino-4-hydroxy-6-(5-phosphoribosylamino)pyrimidine + H+ + NADPH => 2,5-diamino-6-(5-phosphono)ribitylamino-4(3H)-pyrimidinone + NADP(+) in the cytoplasm. 2,5-diamino-6-ribosylamino-4(3H)-pyrimidinone 5'-phosphate reductase (NADPH) (EC 1.1.1.302), encoded by RIB7 [C5DNB2_LACTC].
- 2,5-diamino-6-(5-phosphono)ribitylamino-4(3H)-pyrimidinone + H+ + H2O => 5-amino-6-(5-phosphoribitylamino)uracil + ammonium in the cytoplasm. 2,5-diamino-6-ribitylamino-4(3H)-pyrimidinone 5'-phosphate deaminase (EC 3.5.4.26, 5.4.99.28), encoded by RIB2 [C5DEF6_LACTC].
- 2 H2O + TDP => H+ + 2 phosphate + thiamine in the extracellular. thiamin diphosphatase (EC 3.1.3.2), encoded by PHO3 [YBR092C].
- H2O + TMP => phosphate + thiamine in the extracellular. thiamin phosphatase (EC 3.1.3.2), encoded by PHO3 [YBR092C].
- D-ribulose 5-phosphate + 3.9683e-05 prot_C5DEJ3 => 2-hydroxy-3-oxobutyl phosphate + formate + H+ in the cytoplasm. 3,4-dihydroxy-2-butanone-4-phosphate synthase (No1), encoded by RIB3 [C5DEJ3_LACTC].
- 2-hydroxy-3-oxobutyl phosphate + 5-amino-6-(D-ribitylamino)uracil + 0.003655 prot_C5DJW7 => 6,7-dimethyl-8-(1-D-ribityl)lumazine + 2 H2O + phosphate in the cytoplasm. riboflavin synthase (No1), encoded by RIB4 [C5DJW7_LACTC].
- 2 6,7-dimethyl-8-(1-D-ribityl)lumazine => 5-amino-6-(D-ribitylamino)uracil + riboflavin in the cytoplasm. riboflavin synthase (EC 2.5.1.9), encoded by RIB5 [C5DHJ7_LACTC].

Genes: RIB2, RIB7, PHO5, PHO11, PHO3, PHO12, FAD1, RIB1, RIB5, RIB3, RIB4